Organism: Oryza sativa ssp. indica
Source: MapMan bin assignment (PLAZA 5.0)

Genes assigned to this bin (1):
- OsR498G0101498300.01

MapMan bin: Chromatin organisation > DNA methylation > ROS1-mediated DNA demethylation > regulatory factor (MEM1)
Identifier: 12.5.3.3
Parent bin: Chromatin organisation > DNA methylation > ROS1-mediated DNA demethylation
